A KEGG organism pathway
Organism: Cucumis sativus (cucumber) (Eukaryotes > Plants > Eudicots > Cucumber family)
Genes are placed on KEGG's reference pathway by orthology. The organism may not use every step.

[Genes]
* 101208249: uncharacterized protein LOC101208249 isoform X1 [K07456]
* 101210420: single-stranded DNA-binding protein, mitochondrial [K03111]
* 101210654: DNA mismatch repair protein PMS1 [K10858]
* 101211816: DNA mismatch repair protein MLH1 isoform X2 [K08734]
* 101210755: DNA mismatch repair protein MSH7 [K08737]
* 101219303: DNA mismatch repair protein MSH6 [K08737]
* 101215589: DNA mismatch repair protein MSH2 [K08735]
* 101214720: DNA mismatch repair protein MSH3 isoform X1 [K08736]
* 101213777: DNA mismatch repair protein MLH3 isoform X1 [K08739]
* 101204361: replication factor C subunit 1 [K10754]
* 101208984: replication factor C subunit 2 [K10755]
* 101221224: replication factor C subunit 4 [K10755]
* 101217230: replication factor C subunit 3 [K10756]
* 101218071: uncharacterized protein LOC101218071 isoform X1 [K10756]
* 101221072: replication factor C subunit 3 [K10756]
* 105434823: replication factor C subunit 3 [K10756]
* 101208473: proliferating cell nuclear antigen [K04802]
* 101213310: proliferating cell nuclear antigen [K04802]
* 101208542: exonuclease 1 [K10746; EC 3.1.-.-]
* 101214177: exonuclease 1 [K10746; EC 3.1.-.-]
* 101207583: replication protein A 70 kDa DNA-binding subunit A [K07466]
* 101208545: replication protein A 70 kDa DNA-binding subunit B [K07466]
* 101211358: replication protein A 70 kDa DNA-binding subunit A [K07466]
* 101219981: replication protein A 32 kDa subunit B [K10739]
* 101220176: replication protein A 32 kDa subunit A [K10739]
* 101203835: replication protein A 14 kDa subunit B [K10740]
* 101205315: replication protein A 14 kDa subunit B [K10740]
* 101219332: DNA polymerase delta catalytic subunit [K02327; EC 2.7.7.7]
* 101221438: DNA polymerase delta small subunit [K02328]
* 101202933: uncharacterized protein LOC101202933 [K03504]
* 101209940: uncharacterized protein LOC101209940 [K03505]
* 101213447: DNA ligase 1 [K10747; EC 6.5.1.1, 6.5.1.6, 6.5.1.7]

This pathway is Mismatch repair - Cucumis sativus (cucumber).
KEGG pathway csv03430
Class: Genetic Information Processing > Replication and repair
